# Protein biosynthesis > translation initiation > mRNA loading > eIF4F mRNA unwinding complex > component eIF4G

Organism: Dioscorea dumetorum
Source: MapMan bin assignment (PLAZA 5.0)

Genes assigned to this bin (3):
- DDU643G0069
- DDU618G0001
- DDU643G0024

Identifier: 17.4.2.3.2
Parent bin: Protein biosynthesis > translation initiation > mRNA loading > eIF4F mRNA unwinding complex
